# Lipid metabolism > fatty acid metabolism

Organism: Chenopodium quinoa
Source: MapMan bin assignment (MapMan store resource 546)

Lipid metabolism > fatty acid metabolism > citrate shuttle (23):
- aur62004145-ra
- aur62014075-ra
- aur62032029-ra
- aur62032722-ra
- aur62021887-ra
- aur62012771-ra
- aur62013706-ra
- aur62040907-ra
- aur62031910-ra
- aur62002137-ra
- aur62002566-ra
- aur62039280-ra
- aur62041960-ra
- aur62015572-ra
- aur62022202-ra
- aur62029988-ra
- aur62021876-ra
- aur62009235-ra
- aur62010904-ra
- aur62016208-ra
- aur62021422-ra
- aur62005413-ra
- aur62019168-ra

Lipid metabolism > fatty acid metabolism > acetyl-CoA generation (24):
- aur62002730-ra
- aur62002731-ra
- aur62002885-ra
- aur62004658-ra
- aur62007261-ra
- aur62011956-ra
- aur62012752-ra
- aur62016133-ra
- aur62016854-ra
- aur62017459-ra
- aur62018737-ra
- aur62021072-ra
- aur62021906-ra
- aur62022407-ra
- aur62023575-ra
- aur62030181-ra
- aur62031459-ra
- aur62032269-ra
- aur62032527-ra
- aur62038348-ra
- aur62041212-ra
- aur62041407-ra
- aur62041497-ra
- aur62042164-ra

Lipid metabolism > fatty acid metabolism > acetyl-CoA carboxylation (26):
aur62002090-ra, aur62004321-ra, aur62004684-ra, aur62006476-ra, aur62011559-ra, aur62011858-ra, aur62012319-ra, aur62016378-ra, aur62018912-ra, aur62022354-ra, aur62022959-ra, aur62024703-ra, aur62027735-ra, aur62028208-ra, aur62032522-ra, aur62033323-ra, aur62033336-ra, aur62034355-ra, aur62035152-ra, aur62037670-ra, aur62040776-ra, aur62041363-ra, aur62041919-ra, aur62042261-ra, aur62042410-ra,
yp_009380139.1

Lipid metabolism > fatty acid metabolism > plastidial fatty acid synthase (ptFAS) system (26):
aur62000932-ra aur62001130-ra aur62005038-ra aur62005569-ra aur62007480-ra aur62010125-ra aur62011036-ra aur62011765-ra aur62013121-ra aur62016551-ra aur62018517-ra aur62020902-ra aur62024161-ra aur62024611-ra aur62025278-ra aur62025864-ra aur62025900-ra aur62027604-ra aur62028282-ra aur62029569-ra aur62029656-ra aur62029827-ra aur62030236-ra aur62033409-ra aur62039936-ra
aur62041929-ra

Lipid metabolism > fatty acid metabolism > mitochondrial fatty acid synthase (mtFAS) system (20):
- aur62000288-ra
- aur62001878-ra
- aur62006198-ra
- aur62006636-ra
- aur62009675-ra
- aur62009702-ra
- aur62011680-ra
- aur62012842-ra
- aur62013790-ra
- aur62015050-ra
- aur62015104-ra
- aur62016505-ra
- aur62017509-ra
- aur62017566-ra
- aur62021817-ra
- aur62023365-ra
- aur62027574-ra
- aur62035785-ra
- aur62036244-ra
- aur62037021-ra

Lipid metabolism > fatty acid metabolism > endoplasmic reticulum-localized fatty acid elongase (FAE) system (53):
aur62043528-ra aur62027962-ra aur62008987-ra aur62024778-ra aur62003659-ra aur62021286-ra aur62034881-ra aur62011061-ra aur62022664-ra aur62026627-ra aur62020858-ra aur62026367-ra aur62018561-ra aur62024200-ra aur62017321-ra aur62008984-ra aur62005539-ra aur62001851-ra aur62014578-ra aur62035224-ra aur62041628-ra aur62039383-ra aur62014351-ra aur62032885-ra aur62004551-ra
aur62033438-ra aur62011311-ra aur62032441-ra aur62014352-ra aur62041842-ra aur62035979-ra aur62023314-ra aur62001839-ra aur62019094-ra aur62024199-ra aur62016077-ra aur62016745-ra aur62022416-ra aur62043529-ra aur62019095-ra aur62024194-ra aur62032347-ra aur62008021-ra aur62009627-ra aur62000752-ra aur62042172-ra aur62005540-ra aur62020751-ra aur62009644-ra aur62006329-ra
aur62023319-ra aur62005897-ra aur62044250-ra

Lipid metabolism > fatty acid metabolism > fatty acid desaturation (39):
aur62000269-ra, aur62001601-ra, aur62002396-ra, aur62002405-ra, aur62002406-ra, aur62002407-ra, aur62002408-ra, aur62003079-ra, aur62004536-ra, aur62006039-ra, aur62006617-ra, aur62007896-ra, aur62008912-ra, aur62011521-ra, aur62011522-ra, aur62012037-ra, aur62012261-ra, aur62012262-ra, aur62015373-ra, aur62015741-ra, aur62015742-ra, aur62016339-ra, aur62016340-ra, aur62018508-ra, aur62019218-ra,
aur62020469-ra, aur62020911-ra, aur62022718-ra, aur62022894-ra, aur62022895-ra, aur62023781-ra, aur62023782-ra, aur62023783-ra, aur62023784-ra, aur62023785-ra, aur62031798-ra, aur62035589-ra, aur62036515-ra, aur62037059-ra

Lipid metabolism > fatty acid metabolism > fatty acid transport (14):
aur62006421-ra, aur62008377-ra, aur62008379-ra, aur62015745-ra, aur62020467-ra, aur62021720-ra, aur62021722-ra, aur62024498-ra, aur62024523-ra, aur62024982-ra, aur62026083-ra, aur62026115-ra, aur62029770-ra, aur62039635-ra

Lipid metabolism > fatty acid metabolism > fatty acid degradation (59):
- aur62000823-ra
- aur62001293-ra
- aur62002026-ra
- aur62002850-ra
- aur62003139-ra
- aur62003772-ra
- aur62005149-ra
- aur62005679-ra
- aur62007959-ra
- aur62008879-ra
- aur62010951-ra
- aur62010958-ra
- aur62013837-ra
- aur62015247-ra
- aur62016136-ra
- aur62018045-ra
- aur62018092-ra
- aur62021461-ra
- aur62021468-ra
- aur62022280-ra
- aur62022283-ra
- aur62023875-ra
- aur62024005-ra
- aur62025866-ra
- aur62026303-ra
- aur62026498-ra
- aur62026501-ra
- aur62026967-ra
- aur62026969-ra
- aur62028388-ra
- aur62028876-ra
- aur62029083-ra
- aur62029660-ra
- aur62030803-ra
- aur62031829-ra
- aur62032014-ra
- aur62032089-ra
- aur62034132-ra
- aur62034133-ra
- aur62034134-ra
- aur62035387-ra
- aur62036084-ra
- aur62036085-ra
- aur62036394-ra
- aur62036768-ra
- aur62037321-ra
- aur62038370-ra
- aur62039771-ra
- aur62040960-ra
- aur62041365-ra
- aur62041368-ra
- aur62041411-ra
- aur62043372-ra
- aur62043702-ra
- aur62043777-ra
- aur62043820-ra
- aur62044553-ra
- aur62044554-ra
- aur62044675-ra

Identifier: 5.1
Parent bin: Lipid metabolism
Child terms with annotated genes: Lipid metabolism > fatty acid metabolism > citrate shuttle (23); Lipid metabolism > fatty acid metabolism > acetyl-CoA generation (24); Lipid metabolism > fatty acid metabolism > acetyl-CoA carboxylation (26); Lipid metabolism > fatty acid metabolism > plastidial fatty acid synthase (ptFAS) system (26); Lipid metabolism > fatty acid metabolism > mitochondrial fatty acid synthase (mtFAS) system (20); Lipid metabolism > fatty acid metabolism > endoplasmic reticulum-localized fatty acid elongase (FAE) system (53); Lipid metabolism > fatty acid metabolism > fatty acid desaturation (39); Lipid metabolism > fatty acid metabolism > fatty acid transport (14); Lipid metabolism > fatty acid metabolism > fatty acid degradation (59)
